A KEGG organism pathway
Organism: Enterococcus durans (Prokaryotes > Bacteria > Bacilli > Enterococcus)
The steps and any description are KEGG's general ones. This genome's genes are matched to them by orthology.
Only part of this genome's gene assignments is listed here.

Reactions:
  Daidzin => Daidzein. Daidzin + H2O <=> Daidzein + beta-D-Glucose (R13051, EC 3.2.1.21). Catalysed by beta-glucosidase: LIU_08025.
  Genistin => Genistein. Genistin + H2O <=> Genistein + beta-D-Glucose (R13052, EC 3.2.1.21). Catalysed by beta-glucosidase: LIU_08025.
  Isoquercitrin => Quercetin. Isoquercitrin + H2O <=> Quercetin + beta-D-Glucose (R13065, EC 3.2.1.21). Catalysed by beta-glucosidase: LIU_08025.
  Naringenin 7-O-beta-D-glucoside => Naringenin. Naringenin 7-O-beta-D-glucoside + H2O <=> Naringenin + beta-D-Glucose (R13081, EC 3.2.1.21). Catalysed by beta-glucosidase: LIU_08025.

This pathway is Degradation of flavonoids - Enterococcus durans.
KEGG pathway edu00946
Class: Metabolism > Biosynthesis of other secondary metabolites
